Organism: Oryza sativa Kitaake
Source: MapMan bin assignment (PLAZA 5.0)

Component KAE1 (1):
OsKitaake05g063600

Component BUD32 (1):
OsKitaake10g100900

Component CGI121 (1):
OsKitaake01g028600

Component PCC1 (4):
OsKitaake02g136400, OsKitaake02g136800, OsKitaake02g137332, OsKitaake02g137700

MapMan bin: RNA processing > RNA modification > N6-threonylcarbamoylation > KEOPS/EKC threonylcarbamoyl-AMP synthase complex
Identifier: 16.5.2.2
Parent bin: RNA processing > RNA modification > N6-threonylcarbamoylation
Child terms with annotated genes: RNA processing > RNA modification > N6-threonylcarbamoylation > KEOPS/EKC threonylcarbamoyl-AMP synthase complex > component KAE1 (1); RNA processing > RNA modification > N6-threonylcarbamoylation > KEOPS/EKC threonylcarbamoyl-AMP synthase complex > component BUD32 (1); RNA processing > RNA modification > N6-threonylcarbamoylation > KEOPS/EKC threonylcarbamoyl-AMP synthase complex > component CGI121 (1); RNA processing > RNA modification > N6-threonylcarbamoylation > KEOPS/EKC threonylcarbamoyl-AMP synthase complex > component PCC1 (4)
